Selenocysteinyl-tRNA(Sec) biosynthesis in Candidatus Nitrosoglobus terrae

Class: Aminoacyl-tRNA biosynthesis. Proteins placed by automatic annotation (unreviewed entries).

Sub-pathway: L-seryl-tRNA(Sec) from L-serine and tRNA(Sec)
Step 1 of 1: serine--tRNA ligase (EC 6.1.1.11). Genes: serS (TAO_0115, A0A1Q2SK13)
  tRNA(Ser) + L-serine + ATP = L-seryl-tRNA(Ser) + AMP + diphosphate + H(+) [RHEA:12292]
  tRNA(Sec) + L-serine + ATP = L-seryl-tRNA(Sec) + AMP + diphosphate + H(+) [RHEA:42580]
